Peptidoglycan biosynthesis in Micromonospora echinospora

Class: Cell wall biogenesis. Proteins placed by automatic annotation (unreviewed entries).

Member: D-alanine--D-alanine ligase (EC 6.3.2.4). Genes: ddl (GA0070618_0571, A0A1C4URA6), ddl (GA0070618_1978, A0A1C4W9A2)
  2 D-alanine + ATP = D-alanyl-D-alanine + ADP + phosphate + H(+) [RHEA:11224]
Member: UDP-N-acetylmuramate dehydrogenase (EC 1.3.1.98). Genes: murB (GA0070618_2677, A0A1C4X1R3)
  UDP-N-acetyl-alpha-D-muramate + NADP(+) = UDP-N-acetyl-3-O-(1-carboxyvinyl)-alpha-D-glucosamine + NADPH + H(+) [RHEA:12248]
Member: UDP-N-acetylglucosamine 1-carboxyvinyltransferase (EC 2.5.1.7). Genes: murA (GA0070618_3242, A0A1C4XPX2), murA (GA0070618_3788, A0A1C4YBG1)
  phosphoenolpyruvate + UDP-N-acetyl-alpha-D-glucosamine = UDP-N-acetyl-3-O-(1-carboxyvinyl)-alpha-D-glucosamine + phosphate [RHEA:18681]
Member: UDP-N-acetylmuramate--L-alanine ligase (EC 6.3.2.8). Genes: murC (GA0070618_3903, A0A1C4YEH3)
  UDP-N-acetyl-alpha-D-muramate + L-alanine + ATP = UDP-N-acetyl-alpha-D-muramoyl-L-alanine + ADP + phosphate + H(+) [RHEA:23372]
Member: UDP-N-acetylmuramoyl-L-alanyl-D-glutamate--2,6-diaminopimelate ligase (EC 6.3.2.13). Genes: murE (GA0070618_3898, A0A1C4YE92)
  UDP-N-acetyl-alpha-D-muramoyl-L-alanyl-D-glutamate + meso-2,6-diaminopimelate + ATP = UDP-N-acetyl-alpha-D-muramoyl-L-alanyl-gamma-D-glutamyl-meso-2,6-diaminopimelate + ADP + phosphate + H(+) [RHEA:23676]
Member: UDP-N-acetylmuramoyl-tripeptide--D-alanyl-D-alanine ligase (EC 6.3.2.10). Genes: murF (GA0070618_3899, A0A1C4YED6)
  D-alanyl-D-alanine + UDP-N-acetyl-alpha-D-muramoyl-L-alanyl-gamma-D-glutamyl-meso-2,6-diaminopimelate + ATP = UDP-N-acetyl-alpha-D-muramoyl-L-alanyl-gamma-D-glutamyl-meso-2,6-diaminopimeloyl-D-alanyl-D-alanine + ADP + phosphate + H(+) [RHEA:28374]
Member: phospho-N-acetylmuramoyl-pentapeptide-transferase (EC 2.7.8.13). Genes: mraY (GA0070618_3900, A0A1C4YEB1)
  UDP-N-acetyl-alpha-D-muramoyl-L-alanyl-gamma-D-glutamyl-meso-2,6-diaminopimeloyl-D-alanyl-D-alanine + di-trans,octa-cis-undecaprenyl phosphate = di-trans,octa-cis-undecaprenyl diphospho-N-acetyl-alpha-D-muramoyl-L-alanyl-D-glutamyl-meso-2,6-diaminopimeloyl-D-alanyl-D-alanine + UMP [RHEA:28386]
Member: undecaprenyldiphospho-muramoylpentapeptide beta-N-acetylglucosaminyltransferase (EC 2.4.1.227). Genes: murG (GA0070618_3902, A0A1C4YFJ7)
  di-trans,octa-cis-undecaprenyl diphospho-N-acetyl-alpha-D-muramoyl-L-alanyl-D-glutamyl-meso-2,6-diaminopimeloyl-D-alanyl-D-alanine + UDP-N-acetyl-alpha-D-glucosamine = di-trans,octa-cis-undecaprenyl diphospho-[N-acetyl-alpha-D-glucosaminyl-(1->4)]-N-acetyl-alpha-D-muramoyl-L-alanyl-D-glutamyl-meso-2,6-diaminopimeloyl-D-alanyl-D-alanine + UDP + H(+) [RHEA:31227]
Member: lipid II isoglutaminyl synthase (glutamine-hydrolyzing) (EC 6.3.5.13); glutaminase (EC 3.5.1.2). Genes: gatD (GA0070618_3892, A0A1C4YED5)
  beta-D-GlcNAc-(1->4)-Mur2Ac(oyl-L-Ala-gamma-D-Glu-L-Lys-D-Ala-D-Ala)-di-trans,octa-cis-undecaprenyl diphosphate + L-glutamine + ATP + H2O = beta-D-GlcNAc-(1->4)-Mur2Ac(oyl-L-Ala-D-isoglutaminyl-L-Lys-D-Ala-D-Ala)-di-trans,octa-cis-undecaprenyl diphosphate + L-glutamate + ADP + phosphate + H(+) [RHEA:57928]
  L-glutamine + H2O = L-glutamate + NH4(+) [RHEA:15889]
Member: lipid II isoglutaminyl synthase (glutamine-hydrolyzing) (EC 6.3.5.13). Genes: murT (GA0070618_3893, A0A1C4YE83)
  beta-D-GlcNAc-(1->4)-Mur2Ac(oyl-L-Ala-gamma-D-Glu-L-Lys-D-Ala-D-Ala)-di-trans,octa-cis-undecaprenyl diphosphate + L-glutamine + ATP + H2O = beta-D-GlcNAc-(1->4)-Mur2Ac(oyl-L-Ala-D-isoglutaminyl-L-Lys-D-Ala-D-Ala)-di-trans,octa-cis-undecaprenyl diphosphate + L-glutamate + ADP + phosphate + H(+) [RHEA:57928]
  beta-D-GlcNAc-(1->4)-Mur2Ac(oyl-L-Ala-gamma-D-O-P-Glu-L-Lys-D-Ala-D-Ala)-di-trans,octa-cis-undecaprenyl diphosphate + NH4(+) = beta-D-GlcNAc-(1->4)-Mur2Ac(oyl-L-Ala-D-isoglutaminyl-L-Lys-D-Ala-D-Ala)-di-trans,octa-cis-undecaprenyl diphosphate + phosphate + H(+) [RHEA:57932]
  beta-D-GlcNAc-(1->4)-Mur2Ac(oyl-L-Ala-gamma-D-Glu-L-Lys-D-Ala-D-Ala)-di-trans,octa-cis-undecaprenyl diphosphate + ATP = beta-D-GlcNAc-(1->4)-Mur2Ac(oyl-L-Ala-gamma-D-O-P-Glu-L-Lys-D-Ala-D-Ala)-di-trans,octa-cis-undecaprenyl diphosphate + ADP [RHEA:59488]
Member: UDP-N-acetyl-alpha-D-muramoyl-L-alanyl-L-glutamate epimerase (EC 5.1.1.23). Genes: murL (GA0070618_4172, A0A1C4YP71)
  UDP-N-acetyl-alpha-D-muramoyl-L-alanyl-L-glutamate + ATP + H2O = UDP-N-acetyl-alpha-D-muramoyl-L-alanyl-D-glutamate + AMP + diphosphate + H(+) [RHEA:58812]
Member: UDP-N-acetylmuramoyl-L-alanine--L-glutamate ligase (EC 6.3.2.53). Genes: murD2 (GA0070618_4173, A0A1C4YND9)
  UDP-N-acetyl-alpha-D-muramoyl-L-alanine + L-glutamate + ATP = UDP-N-acetyl-alpha-D-muramoyl-L-alanyl-L-glutamate + ADP + phosphate + H(+) [RHEA:58816]
Other members. Genes: GA0070618_0748 (A0A1C4UXR0), GA0070618_0749 (A0A1C4UXR8), GA0070618_1510 (A0A1C4VS27), GA0070618_5528 (A0A1C4ZND2)
